KDO(2)-lipid A biosynthesis in Cognaticolwellia beringensis

Class: Glycolipid biosynthesis. Proteins placed by automatic annotation (unreviewed entries).

Sub-pathway: KDO(2)-lipid A from CMP-3-deoxy-D-manno-octulosonate and lipid IV(A)
Step 3 of 4: Kdo2-lipid IVA acyltransferase (EC 2.3.1.241). Genes: lpxL (B5D82_12630, A0A222G9J3)
  an alpha-Kdo-(2->4)-alpha-Kdo-(2->6)-lipid IVA + a fatty acyl-[ACP] = an alpha-Kdo-(2->4)-alpha-Kdo-(2->6)-(acyl)-lipid IVA + holo-[ACP] [RHEA:69396]

Not placed at a step:
Other members. Genes: acpP (B5D82_18535, A0A222GCJ7)
